# 30147.t000385 targets

Organism: Ricinus communis
Source: PlantRegMap
Method: promoter scan with the factor's binding motif, no further support

Genes with the motif in their promoter (409):
27431.t000001, 27444.t000003, 27504.t000003, 27504.t000020, 27530.t000001, 27530.t000005, 27616.t000001, 27668.t000002, 27668.t000003, 27749.t000013, 27810.t000043, 27961.t000001, 27964.t000001, 27964.t000017, 27964.t000021, 27985.t000046, 27985.t000047, 28152.t000024, 28153.t000011, 28193.t000013, 28223.t000006, 28301.t000001, 28327.t000005, 28429.t000001, 28455.t000019,
28462.t000002, 28470.t000018, 28492.t000013, 28506.t000001, 28521.t000004, 28567.t000001, 28610.t000004, 28612.t000006, 28637.t000006, 28644.t000012, 28678.t000001, 28693.t000004, 28694.t000018, 28714.t000006, 28756.t000001, 28791.t000003, 28823.t000001, 28833.t000008, 28883.t000016, 28883.t000017, 28946.t000001, 28946.t000002, 28976.t000002, 29003.t000003, 29026.t000001,
29026.t000002, 29031.t000002, 29044.t000003, 29056.t000002, 29096.t000002, 29118.t000003, 29126.t000002, 29172.t000007, 29172.t000010, 29207.t000001, 29250.t000011, 29333.t000048, 29351.t000001, 29496.t000002, 29586.t000007, 29586.t000031, 29595.t000006, 29596.t000027, 29596.t000034, 29598.t000005, 29603.t000018, 29613.t000001, 29619.t000013, 29623.t000001, 29629.t000035,
29630.t000048, 29631.t000002, 29633.t000014, 29634.t000036, 29634.t000058, 29637.t000013, 29640.t000009, 29646.t000063, 29648.t000015, 29648.t000102, 29654.t000012, 29660.t000029, 29661.t000021, 29661.t000031, 29669.t000039, 29672.t000004, 29673.t000017, 29676.t000011, 29676.t000020, 29681.t000035, 29681.t000063, 29683.t000017, 29686.t000014, 29686.t000016, 29690.t000005,
29692.t000027, 29702.t000003, 29702.t000004, 29703.t000079, 29724.t000004, 29726.t000035, 29726.t000141, 29726.t000149, 29726.t000193, 29736.t000007, 29736.t000051, 29736.t000074, 29736.t000094, 29737.t000015, 29739.t000012, 29739.t000132, 29739.t000208, 29740.t000011, 29751.t000020, 29751.t000086, 29751.t000091, 29751.t000097, 29757.t000021, 29761.t000027, 29762.t000024,
29765.t000020, 29780.t000060, 29781.t000001, 29785.t000027, 29792.t000032, 29794.t000050, 29794.t000077, 29794.t000128, 29801.t000051, 29801.t000097, 29801.t000131, 29801.t000136, 29801.t000182, 29804.t000020, 29807.t000011, 29812.t000011, 29814.t000003, 29815.t000013, 29820.t000048, 29827.t000132, 29828.t000012, 29830.t000029, 29838.t000023, 29839.t000005, 29841.t000021,
29841.t000026, 29841.t000139, 29842.t000015, 29842.t000033, 29842.t000050, 29842.t000077, 29842.t000098, 29842.t000179, 29842.t000213, 29843.t000002, 29844.t000215, 29848.t000049, 29848.t000060, 29848.t000078, 29848.t000096, 29848.t000166, 29848.t000167, 29851.t000001, 29851.t000020, 29851.t000058, 29852.t000006, 29854.t000007, 29863.t000034, 29864.t000021, 29883.t000088,
29885.t000001, 29885.t000007, 29889.t000141, 29900.t000085, 29900.t000086, 29904.t000097, 29907.t000003, 29907.t000007, 29908.t000061, 29908.t000071, 29908.t000177, 29908.t000301, 29912.t000090, 29912.t000214, 29912.t000246, 29912.t000256, 29915.t000012, 29917.t000025, 29927.t000007, 29929.t000027, 29929.t000114, 29929.t000148, 29929.t000151, 29929.t000198, 29929.t000281,
29933.t000077, 29942.t000013, 29950.t000004, 29950.t000055, 29950.t000057, 29966.t000013, 29970.t000059, 29970.t000062, 29983.t000205, 29986.t000042, 29986.t000083, 29994.t000026, 29999.t000001, 30005.t000072, 30010.t000029, 30015.t000012, 30024.t000001, 30025.t000022, 30026.t000051, 30027.t000014, 30027.t000016, 30042.t000026, 30058.t000001, 30060.t000005, 30065.t000002,
30066.t000043, 30068.t000013, 30068.t000037, 30068.t000056, 30068.t000081, 30072.t000023, 30072.t000040, 30073.t000082, 30074.t000002, 30074.t000031, 30075.t000048, 30076.t000050, 30076.t000051, 30076.t000054, 30076.t000106, 30076.t000112, 30076.t000236, 30078.t000071, 30078.t000101, 30078.t000123, 30086.t000006, 30089.t000034, 30093.t000017, 30098.t000039, 30099.t000043,
30115.t000034, 30120.t000013, 30128.t000027, 30128.t000180, 30128.t000199, 30128.t000250, 30128.t000288, 30128.t000345, 30128.t000455, 30131.t000436, 30131.t000450, 30138.t000005, 30138.t000060, 30138.t000159, 30143.t000038, 30143.t000039, 30146.t000058, 30146.t000072, 30146.t000077, 30146.t000185, 30146.t000194, 30147.t000007, 30147.t000054, 30147.t000101, 30147.t000148,
30147.t000150, 30147.t000268, 30147.t000499, 30147.t000639, 30147.t000682, 30147.t000717, 30147.t000802, 30149.t000001, 30155.t000044, 30156.t000016, 30156.t000022, 30156.t000026, 30169.t000244, 30169.t000318, 30170.t000048, 30170.t000099, 30170.t000202, 30170.t000244, 30170.t000411, 30170.t000526, 30170.t000602, 30170.t000635, 30170.t000791, 30170.t000798, 30171.t000009,
30174.t000191, 30174.t000238, 30174.t000270, 30174.t000395, 30174.t000396, 30174.t000496, 30174.t000513, 30190.t000024, 30190.t000112, 30190.t000180, 30190.t000239, 30190.t000255, 30190.t000296, 30190.t000401, 30204.t000032, 30205.t000020, 30205.t000022, 30206.t000018, 30209.t000016, 30217.t000002, 30226.t000077, 30355.t000002, 30394.t000001, 30597.t000003, 30818.t000002,
30850.t000001, 30860.t000001, 31235.t000001, 31335.t000001, 31335.t000002, 32026.t000002, 32445.t000001, 32450.t000001, 32596.t000001, 32679.t000001, 32755.t000001, 32780.t000002, 32891.t000002, 32988.t000001, 33267.t000001, 33323.t000001, 33407.t000002, 33496.t000001, 33742.t000001, 33742.t000002, 33944.t000001, 33956.t000002, 34009.t000001, 34009.t000002, 34122.t000001,
34234.t000001, 34599.t000001, 34605.t000002, 34823.t000002, 34829.t000001, 34882.t000001, 35096.t000002, 35286.t000001, 35328.t000001, 35398.t000001, 35398.t000002, 35486.t000003, 35646.t000001, 36228.t000001, 36344.t000001, 36650.t000002, 36685.t000001, 38404.t000001, 38730.t000001, 39531.t000001, 39860.t000002, 41434.t000002, 41999.t000001, 42068.t000001, 42993.t000002,
42993.t000003, 43265.t000001, 43366.t000001, 43588.t000003, 44011.t000002, 44011.t000003, 44932.t000001, 44982.t000001, 45011.t000004, 45494.t000001, 45552.t000001, 46607.t000001, 46851.t000001, 46851.t000002, 47221.t000001, 48075.t000001, 49355.t000002, 50130.t000002, 51000.t000002, 52023.t000001, 52136.t000001, 52703.t000002, 54425.t000002, 54931.t000001, 55412.t000001,
56992.t000001, 57903.t000001, 58113.t000001, 58113.t000002, 58802.t000001, 58888.t000002, 59362.t000001, 59434.t000001, 60276.t000002
